Model Exported from COBRA Toolbox (Chao-NNU/Pan-genome-sacle-metabolic-model-of-Aspergillus): genome-scale metabolic model of Aspergillus coremiiformis
File Aspergillus_coremiiformis_CBS_553.77.xml in the GitHub repository Chao-NNU/Pan-genome-sacle-metabolic-model-of-Aspergillus.

The model has 1937 reactions, 1456 metabolites and 587 genes. Metabolites by compartment: cytosol 738, extracellular 283, peroxisome 193, mitochondrion 134, endoplasmic reticulum 90, lipid particle 14, nucleus 4.
The model file names no subsystems; reactions are grouped by the subsystem or pathway that their identifiers have in BiGG, VMH, KEGG or MetaCyc, so a group may be only a fragment of its pathway.

Subsystems (reactions, genes):
- Reactions with no subsystem: 1201, 581
- Transport: 447, 12
- Exchange and demand reactions: 289, 0

Biomass reaction BIOMASS - artificial: 0.253 (1->3)-beta-D-glucan 1 g [cytosol] + 0.048 ash 1 g [cytosol] + 60 ATP(4-) [cytosol] + 0.0001 biotinate [cytosol] + 0.01 chitin 1 g [cytosol] + 0.0001 coenzyme A(4-) [cytosol] + 0.005 DNA 1 g [cytosol] + 0.0001 ferricytochrome c [cytosol] + 0.0001 ferrocytochrome c [cytosol] + 0.1 glycogen 1 g [cytosol] + 60 water [cytosol] + 0.07 mannan 1 g [cytosol] + 0.04 phospholipid 1 g [cytosol] + 0.4 protein [cytosol] + 0.0001 ubiquinone-6 [mitochondrion] + 0.0001 retinoate [cytosol] + 0.0001 riboflavin(1-) [cytosol] + 0.058 RNA 1 g [cytosol] + 0.001 sterol [endoplasmic reticulum] + 0.0001 (6S)-5,6,7,8-tetrahydrofolate [cytosol] + 0.0001 thiamine(+) triphosphate(4-) [cytosol] + 0.015 Trehalose 1 g [cytosol] => 60 ADP(3-) [cytosol] + biomass 1 gDCW [cytosol] + 60 H+ [cytosol] + 60 hydrogenphosphate [cytosol]